Organism: Cannabis sativa subsp. indica

Inferred computationally, by protein orthology, from the curated rice pathway; names of forms and residue numbers follow that pathway's proteins.

Steps in order:

Step 1: Phenylalanine ammonia-lyase
Equation: L-Phe -> NH3 + trans-cinnamate
Takes place in: cytosol
Catalysed by: Homologues of phenylalanine ammonia-lyase (LOC_OS04G43760.1), phenylalanine ammonia-lyase activity (EC 4.3.1.24)
Where:
  L-Phe = L-phenylalanine zwitterion
  trans-cinnamate = trans-cinnamic acid
  Homologues of phenylalanine ammonia-lyase (LOC_OS04G43760.1) = any of PK11908.1, PK15823.1, PK10792.1, PK29072.1
Follows, from another pathway: aromatic amino acid transferase
Leads to: step 2

Step 2: Trans-cinnamate 4-monooxygenase
Equation: trans-cinnamate + O2 + NADPH + H+ -> H2O + NADP+ + 4-coumarate
Takes place in: cytosol
Catalysed by: PK08625.1, trans-cinnamate 4-monooxygenase activity (EC 1.14.14.91)
Where:
  4-coumarate = trans-4-coumaric acid

Members (5): PK08625.1, PK10792.1, PK11908.1, PK15823.1, PK29072.1

Name of the pathway: Phenylpropanoid biosynthesis, initial reactions
Plant Reactome R-CSK-1119582; GO: coumarin biosynthetic process (GO:0009805)

Part of: Secondary metabolism